Organism: Populus alba x Populus glandulosa

Ligands in cell-cell communication lists:
- Pag.A08G001710.7.v3.1: listed by PlantPhoneDB; from orthologs
- Pag.A08G001710.8.v3.1: listed by PlantPhoneDB; from orthologs
- Pag.B03G001442.1.v3.1: listed by PlantPhoneDB; from orthologs
- Pag.B08G001536.1.v3.1: listed by PlantPhoneDB; from orthologs
- Pag.B08G001616.7.v3.1: listed by PlantPhoneDB; from orthologs
- Pag.B08G001616.8.v3.1: listed by PlantPhoneDB; from orthologs
- Pag.B12G000217.4.v3.1: listed by PlantPhoneDB; from orthologs
- Pag.B17G000942.1.v3.1: listed by PlantPhoneDB; from orthologs
- Pag.B17G000942.2.v3.1: listed by PlantPhoneDB; from orthologs

Receptor: Pag.B03G001824.4.v3.1